Organism: Olea europaea
Source: MapMan bin assignment (PLAZA 5.0)

Genes assigned to this bin (2):
- Oeu031158.1
- Oeu040685.1

MapMan bin: Protein homeostasis > ubiquitin-proteasome system > ubiquitin-fold protein deconjugation > RUB deconjugation > deneddylase activities > hydrolase (UCH3)
Identifier: 19.2.3.3.2.2
Parent bin: Protein homeostasis > ubiquitin-proteasome system > ubiquitin-fold protein deconjugation > RUB deconjugation > deneddylase activities
